S-adenosylmethioninamine biosynthesis in Trypanosoma brucei brucei TREU927

Class: Amine and polyamine biosynthesis. Proteins placed by automatic annotation (unreviewed entries).

Sub-pathway: S-adenosylmethioninamine from S-adenosyl-L-methionine
Step 1 of 1: adenosylmethionine decarboxylase (EC 4.1.1.50). Genes: Tb06.26G9.820 (Q587A7)
  S-adenosyl-L-methionine + H(+) = S-adenosyl 3-(methylsulfanyl)propylamine + CO2 [RHEA:15981]

Not placed at a step:
Other members. Genes: Tb06.26G9.750 (Q587B3)
